# Redox homeostasis > thiol-based redox regulation > thioredoxin activities > H-type thioredoxin

Organism: Cardamine hirsuta
Source: MapMan bin assignment (PLAZA 5.0)

Genes assigned to this bin (12):
CARHR011800, CARHR020260, CARHR036230, CARHR053420, CARHR062960, CARHR083010, CARHR093220, CARHR135890, CARHR160610, CARHR166550, CARHR181040, CARHR262230

Identifier: 10.4.3.2
Parent bin: Redox homeostasis > thiol-based redox regulation > thioredoxin activities
